EMBL GEMs Acidihalobacter ferrooxidans V8: Pyrimidine catabolism
Organism: Acidihalobacter ferrooxidans V8
3 reactions and 2 genes.
The model file names no subsystems; reactions are grouped by the subsystem or pathway that their identifiers have in BiGG, VMH, KEGG or MetaCyc, so a group may be only a fragment of its pathway.

1. Dihydropyrimidinase (5,6-dihydrouracil) (DHPM1), EC 3.5.2.2
   5,6-dihydrouracil + H2O → H+ + N-Carbamoyl-beta-alanine  (cytosol)

2. B-ureidopropionase (UPPN), EC 3.5.1.6
   2 H+ + H2O + N-Carbamoyl-beta-alanine → Beta-Alanine + CO2 + Ammonium  (cytosol)
   Genes: WP_083700225.1

3. Dihydrouracil dehydrogenase (NADP) (DURAD), EC 1.3.1.2
   5,6-dihydrouracil + NADP+ ⇌ H+ + NADPH + Uracil  (cytosol)
   Genes: WP_076836582.1

Genes: WP_076836582.1, WP_083700225.1